Mureine biosynthesis in Methanolacinia petrolearia DSM 11571

Genome GCF_000147875.1 (Euryarchaeota); 2 of 11 orthologous groups present.

- MurF, UDP-N-acetylmuramyl pentapeptide synthase (COG0770; EC 6.3.2.10): MPET_RS05130 (WP_013328946.1, 405 aa)
  UDP-N-acetyl-alpha-D-muramoyl-L-alanyl-gamma-D-glutamyl-L-lysine + D-alanyl-D-alanine + ATP = UDP-N-acetyl-alpha-D-muramoyl-L-alanyl-gamma-D-glutamyl-L-lysyl-D-alanyl-D-alanine + ADP + phosphate + H(+)
- DdlA, D-alanine-D-alanine ligase (COG1181; EC 6.3.2.4): MPET_RS02650 (WP_013328474.1, 635 aa)
  2 D-alanine + ATP = D-alanyl-D-alanine + ADP + phosphate + H(+)
Not found in this genome: MurA (COG0766), MurB (COG0812), MurC (COG0773), MurD (COG0771), MurE (COG0769), Rfe (COG0472), MurG (COG0707), MurI (COG0796), Alr (COG0787)
